MapMan bin: Cell cycle organisation > DNA replication > initiation > GINS DNA replication fork maintenance complex > component SLD5
Species: Chlamydomonas reinhardtii
Database: MapMan bin assignment (PLAZA 5.0)
Identifier: 13.2.2.5.4
Parent bin: Cell cycle organisation > DNA replication > initiation > GINS DNA replication fork maintenance complex

Genes assigned to this bin (1):
- CHLRE_09g393600v5 (uncharacterized protein)
